Phosphatidylserine biosynthesis in Aptenodytes forsteri

Class: Phospholipid metabolism. Proteins placed by automatic annotation (unreviewed entries).

Member: L-serine-phosphatidylethanolamine phosphatidyltransferase (EC 2.7.8.29). Genes: AS27_09081 (A0A087RJ43)
  a 1,2-diacyl-sn-glycero-3-phosphoethanolamine + L-serine = a 1,2-diacyl-sn-glycero-3-phospho-L-serine + ethanolamine [RHEA:27606]
  1-octadecanoyl-2-(4Z,7Z,10Z,13Z,16Z,19Z-docosahexaenoyl)-sn-glycero-3-phosphoethanolamine + L-serine = 1-octadecanoyl-2-(4Z,7Z,10Z,13Z,16Z,19Z-docosahexaenoyl)-sn-glycero-3-phosphoserine + ethanolamine [RHEA:41492]
  1-(1Z-octadecenyl)-2-(9Z-octadecenoyl)-sn-glycero-3-phosphoethanolamine + L-serine = 1-(1Z-octadecenyl)-2-(9Z-octadecenoyl)-sn-glycero-3-phospho-L-serine + ethanolamine [RHEA:41600]
  1-octadecanoyl-2-(5Z,8Z,11Z,14Z)-eicosatetraenoyl-sn-glycero-3-phosphoethanolamine + L-serine = 1-octadecanoyl-2-(5Z,8Z,11Z,14Z)-eicosatetraenoyl-sn-glycero-3-phosphoserine + ethanolamine [RHEA:41500]
  1-hexadecanoyl-2-(9Z-octadecenoyl)-sn-glycero-3-phosphoethanolamine + L-serine = 1-hexadecanoyl-2-(9Z-octadecenoyl)-sn-glycero-3-phospho-L-serine + ethanolamine [RHEA:41484]
  1-hexadecanoyl-2-(4Z,7Z,10Z,13Z,16Z,19Z-docosahexaenoyl)-sn-glycero-3-phosphoethanolamine + L-serine = 1-hexadecanoyl-2-(4Z,7Z,10Z,13Z,16Z,19Z-docosahexaenoyl)-sn-glycero-3-phosphoserine + ethanolamine [RHEA:41488]
  1-(1Z-octadecenyl)-2-(5Z,8Z,11Z,14Z- eicosatetraenoyl)-sn-glycero-3-phosphoethanolamine + L-serine = 1-(1Z-octadecenyl)-2-(5Z,8Z,11Z,14Z-eicosatetraenoyl)-sn-glycero-3-phospho-L-serine + ethanolamine [RHEA:41604]
  1-(1Z-octadecenyl)-2-(4Z,7Z,10Z,13Z,16Z,19Z-docosahexaenoyl)-sn-glycero-3-phosphoethanolamine + L-serine = 1-(1Z-octadecenyl)-2-(4Z,7Z,10Z,13Z,16Z,19Z-docosahexaenoyl)-sn-glycero-3-phospho-L-serine + ethanolamine [RHEA:41496]
  1-octadecanoyl-2-(9Z-octadecenoyl)-sn-glycero-3-phosphoethanolamine + L-serine = 1-octadecanoyl-2-(9Z-octadecenoyl)-sn-glycero-3-phospho-L-serine + ethanolamine [RHEA:40795]
Member: L-serine-phosphatidylethanolamine phosphatidyltransferase (EC 2.7.8.29). Genes: AS27_05210 (A0A087QUQ8)
  a 1,2-diacyl-sn-glycero-3-phosphoethanolamine + L-serine = a 1,2-diacyl-sn-glycero-3-phospho-L-serine + ethanolamine [RHEA:27606]
  a 1,2-diacyl-sn-glycero-3-phosphocholine + L-serine = a 1,2-diacyl-sn-glycero-3-phospho-L-serine + choline [RHEA:45088]
